Organism: Trochodendron aralioides
Source: MapMan bin assignment (PLAZA 5.0)

Ribulose-1,5-bisphosphat carboxylase/oxygenase (RuBisCo) activity (31):
TAR636G1380, TAR633G1914, TAR623G0424, TAR629G0429, TAR633G1481, TAR636G1852, TAR623G1740, TAR371G0643, TAR383G0416, TAR636G3112, TAR627G0034, TAR636G2753, TAR374G0087, TAR468G0008, TAR624G0668, TAR633G1921, TAR636G1477, TAR633G0542, TAR622G0968, TAR636G0751, TAR371G0931, TAR633G0272, TAR627G0466, TAR636G0369, TAR622G0141,
TAR622G1430, TAR628G0048, TAR636G0674, TAR625G0117, TAR369G0364, TAR622G0312

Phosphopentose epimerase (2):
TAR622G1156, TAR374G0843

Phosphoribulokinase (4):
TAR374G0482, TAR622G0569, TAR697G0002, TAR629G0526

NADPH-dependent malate dehydrogenase (1):
TAR369G1116

Phosphoglycerate kinase (2):
TAR627G0043, TAR624G1425

Glyceraldehyde 3-phosphate dehydrogenase (1):
TAR628G0411

Triosephosphate isomerase (2):
TAR628G0668, TAR376G1161

Fructose 1,6-bisphosphate aldolase (4):
TAR622G0155, TAR374G0684, TAR628G0765, TAR625G0354

Transketolase (2):
TAR374G0718 TAR629G2158

Sedoheptulose-1,7-bisphosphatase (1):
TAR623G1127

Ribose 5-phosphate isomerase (3):
TAR636G3567, TAR362G1204, TAR636G0103

MapMan bin: Photosynthesis > calvin cycle
Identifier: 1.2
Parent bin: Photosynthesis
Child terms with annotated genes: Photosynthesis > calvin cycle > ribulose-1,5-bisphosphat carboxylase/oxygenase (RuBisCo) activity (31); Photosynthesis > calvin cycle > phosphopentose epimerase (2); Photosynthesis > calvin cycle > phosphoribulokinase (4); Photosynthesis > calvin cycle > NADPH-dependent malate dehydrogenase (1); Photosynthesis > calvin cycle > phosphoglycerate kinase (2); Photosynthesis > calvin cycle > glyceraldehyde 3-phosphate dehydrogenase (1); Photosynthesis > calvin cycle > triosephosphate isomerase (2); Photosynthesis > calvin cycle > fructose 1,6-bisphosphate aldolase (4); Photosynthesis > calvin cycle > transketolase (2); Photosynthesis > calvin cycle > sedoheptulose-1,7-bisphosphatase (1); Photosynthesis > calvin cycle > ribose 5-phosphate isomerase (3)
